Protein biosynthesis > aminoacyl-tRNA synthetase activities > histidine-tRNA ligase
Cardamine hirsuta, MapMan bin assignment (PLAZA 5.0)

Identifier: 17.2.10
Parent bin: Protein biosynthesis > aminoacyl-tRNA synthetase activities

Genes assigned to this bin (2):
- CARHR076770
- CARHR209940
